Organism: Metallosphaera hakonensis JCM 8857 = DSM 7519. Proteins placed by automatic annotation (unreviewed entries).

Sub-pathway: GMP from XMP (L-Gln route)
Step 1 of 1: GMP synthase (glutamine-hydrolyzing) (EC 6.3.5.2). Genes: DFR87_05820 (A0A2U9ITC1), guaAA (DFR87_11935, A0A2U9IW52)
  XMP + L-glutamine + ATP + H2O = GMP + L-glutamate + AMP + diphosphate + 2 H(+) [RHEA:11680]

Pathway: GMP biosynthesis (purine metabolism) in Metallosphaera hakonensis JCM 8857 = DSM 7519.
